Formaldehyde degradation in Paracoccus homiensis

Class: One-carbon metabolism. Proteins placed by automatic annotation (unreviewed entries).

Sub-pathway: formate from formaldehyde (glutathione route)
Step 1 of 3: S-(hydroxymethyl)glutathione synthase (EC 4.4.1.22). Genes: gfa (SAMN04489858_102349, A0A1I0ASS1)
  S-(hydroxymethyl)glutathione = glutathione + formaldehyde [RHEA:22488]
